# AA39G00465 targets

Organism: Aethionema arabicum
Source: PlantRegMap
Method: promoter scan with the factor's binding motif, no further support

Genes with the motif in their promoter (287):
AA2G00250, AA25G00079, AA17G00089, AA28G00027, AA17G00063, AA46G00153, AA4G00152, AA53G00781, AA26G00444, AA7G00143, AA32G00455, AA44G00730, AA32G00799, AA53G00417, AA1G00029, AA93G00048, AA254G00002, AA34G00026, AA32G00718, AA35G00035, AA87G00405, AA49G00015, AA25G00078, AA9G00164, AA35G00021,
AA13G00028, AA44G00193, AA3G00056, AA2G00247, AA41G00008, AA53G01195, AA93G00038, AA53G01198, AA43G00112, AA64G00025, AA54G00337, AA50G00005, AA10G00468, AA118G00038, AA49G00031, AA27G00132, AA26G00323, AA46G00080, AA44G00085, AA15G00278, AA53G01326, AA2G00248, AA44G00090, AA46G00100, AA18G00239,
AA12G00006, AA5G00172, AA36G00050, AA118G00070, AA11G00027, AA39G00595, AA35G00020, AA26G00132, AA90G00007, AA31G00074, AA46G00079, AA44G00197, AA9G00070, AA59G00015, AA40G00427, AA58G00015, AA78G00011, AA395G00001, AA93G00049, AA41G00036, AA93G00234, AA54G00093, AA10G00087, AA17G00055, AA19G00345,
AA12G00194, AA42G00040, AA49G00050, AA25G00081, AA11G00078, AA9G00124, AA27G00129, AA37G00011, AA6G00273, AA53G00459, AA31G00857, AA93G00125, AA93G00209, AA85G00018, AA26G00825, AA15G00289, AA27G00131, AA27G00128, AA31G00662, AA11G00014, AA102G00132, AA83G00017, AA10G00480, AA54G00133, AA34G00030,
AA168G00005, AA753G00002, AA4G00125, AA331G00004, AA39G00311, AA649G00003, AA25G00074, AA202G00004, AA53G00551, AA53G00552, AA31G00356, AA34G00027, AA54G00066, AA32G00344, AA53G01140, AA452G00005, AA31G00763, AA65G00022, AA26G00172, AA87G00214, AA90G00017, AA54G00296, AA44G00194, AA31G00056, AA1938G00001,
AA44G00046, AA61G00026, AA41G00011, AA53G01382, AA53G01199, AA19G00348, AA26G00031, AA73G00006, AA109G00008, AA15G00083, AA48G00022, AA60G00017, AA103G00003, AA30G00380, AA53G00785, AA40G00490, AA87G00189, AA51G00018, AA131G00003, AA12G00116, AA90G00057, AA26G00133, AA2G00222, AA39G00242, AA25G00059,
AA394G00002, AA31G00305, AA665G00002, AA58G00009, AA26G00366, AA335G00005, AA10G00255, AA439G00002, AA30G00381, AA14G00101, AA44G00235, AA44G00162, AA10G00197, AA13G00007, AA3G00200, AA31G00418, AA62G00019, AA44G00089, AA53G01043, AA44G00087, AA6G00240, AA48G00023, AA25G00013, AA44G00086, AA19G00109,
AA3G00280, AA25G00084, AA477G00001, AA491G00006, AA83G00022, AA65G00078, AA44G00091, AA42G00024, AA31G00489, AA25G00077, AA39G00012, AA60G00129, AA93G00001, AA26G00574, AA44G00088, AA32G00103, AA26G00090, AA15G00097, AA93G00126, AA27G00134, AA2G00246, AA58G00031, AA80G00021, AA44G00084, AA41G00043,
AA2G00249, AA87G00046, AA90G00019, AA11G00068, AA10G00213, AA74G00033, AA26G00560, AA93G00050, AA53G00394, AA2073G00001, AA27G00135, AA10G00058, AA61G00197, AA27G00130, AA57G00522, AA93G00047, AA48G00021, AA69G00041, AA102G00331, AA93G00256, AA53G01197, AA53G01196, AA13G00137, AA31G00279, AA31G00304,
AA21G00363, AA39G00539, AA69G00026, AA87G00326, AA21G00548, AA273G00005, AA106G00009, AA93G00241, AA54G00044, AA25G00165, AA13G00074, AA53G00504, AA25G00071, AA148G00004, AA53G01074, AA14G00095, AA54G00264, AA39G00547, AA57G00402, AA123G00157, AA17G00056, AA6G00277, AA19G00431, AA363G00003, AA26G00573,
AA51G00021, AA29G00095, AA27G00133, AA52G00025, AA25G00073, AA93G00002, AA53G00416, AA944G00001, AA31G00705, AA39G00599, AA32G00197, AA26G00135, AA128G00003, AA19G00305, AA65G00134, AA53G00375, AA237G00001, AA87G00215, AA21G00270, AA65G00139, AA34G00029, AA54G00132, AA65G00079, AA116G00009, AA31G00845,
AA8G00111, AA10G00441, AA40G00176, AA118G00013, AA137G00005, AA44G00529, AA17G00076, AA53G00467, AA44G00064, AA34G00028, AA31G00208, AA33G00019
